Pathway: Sulfur relay system - Sphaerochaeta globosa
KEGG pathway sbu04122
Organism: Sphaerochaeta globosa (Prokaryotes > Bacteria > Spirochaetota > Sphaerochaeta)
Genes are placed on KEGG's reference pathway by orthology. The organism may not use every step.
Class: Genetic Information Processing > Folding, sorting and degradation

## Interactions and regulation (reference wiring, genes placed by orthology)
SpiBuddy_1327 [iscS]/SpiBuddy_2791 [iscS] activates SpiBuddy_1326 [thiI].

## Genes
SpiBuddy_0875: tRNA-specific 2-thiouridylase mnmA [K00566; EC 2.8.1.13]
SpiBuddy_1326: tRNA sulfurtransferase [K03151; EC 2.8.1.4]
SpiBuddy_1327: Cysteine desulfurase [K04487; EC 2.8.1.7]
SpiBuddy_2791: Cysteine desulfurase [K04487; EC 2.8.1.7]
